GDP-L-fucose biosynthesis via de novo pathway in Gordonia insulae

Class: Nucleotide-sugar biosynthesis. Proteins placed by automatic annotation (unreviewed entries).

Sub-pathway: GDP-L-fucose from GDP-alpha-D-mannose
Step 2 of 2: GDP-L-fucose synthase (EC 1.1.1.271). Genes: fcl (D7316_04701, A0A3G8JT29)
  GDP-beta-L-fucose + NADP(+) = GDP-4-dehydro-alpha-D-rhamnose + NADPH + H(+) [RHEA:18885]
